# Butanoate metabolism - Actinoplanes missouriensis
KEGG pathway ams00650
Organism: Actinoplanes missouriensis (Prokaryotes > Bacteria > Actinomycetota > Actinoplanes)
Derived from the reference map by orthology, which does not show that the pathway is active here.
Class: Metabolism > Carbohydrate metabolism

## GABA (gamma-Aminobutyrate) shunt (module M00027, complete in this genome)
Step 1: L-Glutamate => 4-Aminobutanoate. L-Glutamate <=> 4-Aminobutanoate + CO2 (R00261, EC 4.1.1.15). Catalysed by glutamate decarboxylase: AMIS_46640.
Step 2: 4-Aminobutanoate <=> Succinate semialdehyde. 4-Aminobutanoate + 2-Oxoglutarate <=> Succinate semialdehyde + L-Glutamate (R01648, EC 2.6.1.19). Catalysed by 4-aminobutyrate aminotransferase: AMIS_54840; 4-aminobutyrate aminotransferase / (S)-3-amino-2-methylpropionate transaminase / 5-aminovalerate transaminase: AMIS_23980, AMIS_37710.
Step 3: Succinate semialdehyde => Succinate. Succinate semialdehyde + NAD+ + H2O <=> Succinate + NADH + H+ (R00713, EC 1.2.1.16). Catalysed by succinate-semialdehyde dehydrogenase / glutarate-semialdehyde dehydrogenase: AMIS_23970, AMIS_27030, AMIS_32860, AMIS_51160. Alternatively: Succinate semialdehyde + NADP+ + H2O <=> Succinate + NADPH + H+ (R00714, EC 1.2.1.16, 1.2.1.79). Catalysed by succinate-semialdehyde dehydrogenase / glutarate-semialdehyde dehydrogenase: AMIS_23970, AMIS_27030, AMIS_32860, AMIS_51160.

## Ketone body biosynthesis, acetyl-CoA => acetoacetate/3-hydroxybutyrate/acetone (module M00088, partly present)
Step 1: Acetyl-CoA <=> Acetoacetyl-CoA. 2 Acetyl-CoA <=> CoA + Acetoacetyl-CoA (R00238, EC 2.3.1.9). Catalysed by acetyl-CoA C-acetyltransferase: AMIS_19400, AMIS_31070, AMIS_56270, AMIS_60610, AMIS_71680, AMIS_7750.
Step 2: Acetoacetyl-CoA + Acetyl-CoA => (S)-3-Hydroxy-3-methylglutaryl-CoA. Reaction R01978. No gene is listed for this step.
Step 3: (S)-3-Hydroxy-3-methylglutaryl-CoA => Acetoacetate + Acetyl-CoA. (S)-3-Hydroxy-3-methylglutaryl-CoA <=> Acetyl-CoA + Acetoacetate (R01360, EC 4.1.3.4). Catalysed by hydroxymethylglutaryl-CoA lyase: AMIS_260, AMIS_57490.
Step 4: Acetoacetate <=> (R)-3-Hydroxybutanoate. (R)-3-Hydroxybutanoate + NAD+ <=> Acetoacetate + NADH + H+ (R01361, EC 1.1.1.30). Catalysed by 3-hydroxybutyrate dehydrogenase: AMIS_23740.
Step 5: From the product of step 3: Acetoacetate => Acetone. Reaction R01366. No gene is listed for this step.

## Further reactions
- Acetoacetate <=> Acetoacetyl-CoA. Succinyl-CoA + Acetoacetate <=> Succinate + Acetoacetyl-CoA (R00410, EC 2.8.3.5). Catalysed by 3-oxoacid CoA-transferase subunit A: AMIS_35020; 3-oxoacid CoA-transferase subunit B: AMIS_35030.
- Acetoacetate => Acetoacetyl-CoA. ATP + Acetoacetate + CoA <=> AMP + Diphosphate + Acetoacetyl-CoA (R01357, EC 6.2.1.16). Catalysed by acetoacetyl-CoA synthetase: AMIS_8480.
- Succinate <=> Fumarate. Quinone + Succinate <=> Hydroquinone + Fumarate (R02164, EC 1.3.5.1). Catalysed by succinate dehydrogenase flavoprotein subunit: AMIS_14850, AMIS_73750; succinate dehydrogenase iron-sulfur subunit: AMIS_14840, AMIS_73760; succinate dehydrogenase cytochrome b subunit: AMIS_14860.
- (R)-Malate <=> Pyruvate. (R)-Malate + NAD+ <=> Pyruvate + CO2 + NADH + H+ (R00215, EC 1.1.1.83). Catalysed by tartrate dehydrogenase/decarboxylase / D-malate dehydrogenase: AMIS_29260.
- Pyruvate => Acetyl-CoA. Acetyl-CoA + Formate <=> CoA + Pyruvate (R00212, EC 2.3.1.54). Catalysed by formate C-acetyltransferase: AMIS_58960.
- Pyruvate => (S)-2-Acetolactate. (S)-2-Acetolactate + CO2 <=> 2 Pyruvate (R00226, EC 2.2.1.6). Catalysed by acetolactate synthase I/II/III large subunit: AMIS_25860, AMIS_71220; acetolactate synthase I/III small subunit: AMIS_71210.
- Pyruvate => Acetyl-CoA. 2 Reduced ferredoxin + Acetyl-CoA + CO2 + 2 H+ <=> 2 Oxidized ferredoxin + Pyruvate + CoA (R01196, EC 1.2.7.11). Catalysed by 2-oxoglutarate/2-oxoacid ferredoxin oxidoreductase subunit alpha: AMIS_75710; 2-oxoglutarate/2-oxoacid ferredoxin oxidoreductase subunit beta: AMIS_75720.
- Butanal => Butanoyl-CoA. Butanal + CoA + NAD+ <=> Butanoyl-CoA + NADH + H+ (R01172, EC 1.2.1.10). Catalysed by acetaldehyde dehydrogenase / alcohol dehydrogenase: AMIS_7250; acetaldehyde dehydrogenase: AMIS_19110.
- Crotonoyl-CoA <=> (S)-3-Hydroxybutanoyl-CoA. (S)-3-Hydroxybutanoyl-CoA <=> Crotonoyl-CoA + H2O (R03026, EC 4.2.1.17). Catalysed by enoyl-CoA hydratase: AMIS_71500; 3-hydroxyacyl-CoA dehydrogenase / enoyl-CoA hydratase / 3-hydroxybutyryl-CoA epimerase: AMIS_60620.
- (S)-3-Hydroxybutanoyl-CoA <=> Acetoacetyl-CoA. (S)-3-Hydroxybutanoyl-CoA + NAD+ <=> Acetoacetyl-CoA + NADH + H+ (R01975, EC 1.1.1.35). Catalysed by 3-hydroxyacyl-CoA dehydrogenase / enoyl-CoA hydratase / 3-hydroxybutyryl-CoA epimerase: AMIS_60620.
- (S)-3-Hydroxybutanoyl-CoA <=> Acetoacetyl-CoA. (S)-3-Hydroxybutanoyl-CoA + NADP+ <=> Acetoacetyl-CoA + NADPH + H+ (R01976, EC 1.1.1.157). Catalysed by 3-hydroxybutyryl-CoA dehydrogenase: AMIS_71840.
- (S)-3-Hydroxybutanoyl-CoA <=> (R)-3-Hydroxybutanoyl-CoA (R03276, EC 5.1.2.3). Catalysed by 3-hydroxyacyl-CoA dehydrogenase / enoyl-CoA hydratase / 3-hydroxybutyryl-CoA epimerase: AMIS_60620.
- Maleic acid <=> Fumarate (R01087, EC 5.2.1.1). Catalysed by maleate isomerase: AMIS_5020, AMIS_57320.

## Compounds on the reference map, across all species
Pyruvate; Acetyl-CoA; L-Glutamate; 2-Oxoglutarate; Succinate; Succinyl-CoA; Fumarate; Methanol; Butanoyl-CoA; Acetoacetate; Acetone; Succinate semialdehyde; Butanoic acid; Acetoacetyl-CoA; 4-Aminobutanoate; (S)-3-Hydroxy-3-methylglutaryl-CoA; (R)-Malate; Diacetyl; (R)-Acetoin; Crotonoyl-CoA; 4-Hydroxybutanoic acid; (R)-3-Hydroxybutanoate; (S)-3-Hydroxybutanoyl-CoA; Maleic acid; Butanal; (S)-Acetoin; Propan-2-ol; Vinylacetyl-CoA; Glutaconyl-1-CoA; Butanoylphosphate; 2-Hydroxyglutarate; (R,R)-Butane-2,3-diol; (S,S)-Butane-2,3-diol; 2-Hydroxyglutaryl-CoA; (R)-3-Hydroxybutanoyl-CoA; (R)-3-((R)-3-Hydroxybutanoyloxy)butanoate; (S)-2-Acetolactate; 1-Butanol; Poly-beta-hydroxybutyrate; 3-Butynoate; 3-Butyn-1-al; 3-Butyn-1-ol; 4-Hydroxybutyryl-CoA; Methyl acetate; meso-2,3-Butanediol; Propane; Butane

## Modules complete in this genome
- GABA (gamma-Aminobutyrate) shunt (M00027)

## Related pathways
- Glycolysis / Gluconeogenesis; Citrate cycle (TCA cycle); Alanine, aspartate and glutamate metabolism; Arginine and proline metabolism; Pyruvate metabolism; Vitamin B6 metabolism; Biosynthesis of type II polyketide backbone
